Nucleotide-sugar metabolism in Alkalibacterium pelagium

Class: Carbohydrate metabolism. Proteins placed by automatic annotation (unreviewed entries).

Member: UTP--glucose-1-phosphate uridylyltransferase (EC 2.7.7.9). Genes: SAMN04488099_101124 (A0A1H7EZV5)
  alpha-D-glucose 1-phosphate + UTP + H(+) = UDP-alpha-D-glucose + diphosphate [RHEA:19889]
